Organism: Gonapodya prolifera JEL478. Proteins placed by automatic annotation (unreviewed entries).

Sub-pathway: selenocysteinyl-tRNA(Sec) from L-seryl-tRNA(Sec) (archaeal/eukaryal route)
Step 2 of 2: O-phospho-L-seryl-tRNA(Sec):L-selenocysteinyl-tRNA synthase (EC 2.9.1.2). Genes: M427DRAFT_154112 (A0A139AJJ8)
  O-phospho-L-seryl-tRNA(Sec) + selenophosphate + H2O = L-selenocysteinyl-tRNA(Sec) + 2 phosphate [RHEA:25041]

Not placed at a step:
Other members. Genes: M427DRAFT_94757 (A0A139ATF1)

Pathway: selenocysteinyl-tRNA(Sec) biosynthesis (aminoacyl-trna biosynthesis) in Gonapodya prolifera JEL478.
